Organism: Oryza sativa ssp. japonica
Source: MapMan bin assignment (PLAZA 5.0)

Genes assigned to this bin (3):
- LOC4337849 (60S ribosomal protein L18-3)
- LOC4332793 (large ribosomal subunit protein eL18x)
- LOC4344265 (large ribosomal subunit protein eL18x)

MapMan bin: Protein biosynthesis > ribosome biogenesis > large ribosomal subunit (LSU) > LSU proteome > component RPL18
Identifier: 17.1.2.1.18
Parent bin: Protein biosynthesis > ribosome biogenesis > large ribosomal subunit (LSU) > LSU proteome
